Tetrahydrofolate biosynthesis in Thermovirga lienii DSM 17291

Class: Cofactor biosynthesis. Proteins placed by automatic annotation (unreviewed entries).

Other members. Genes: Tlie_1357 (G7V6H3)
